Pathway: Purine metabolism - Pichia kudriavzevii
KEGG pathway pkz00230
Organism: Pichia kudriavzevii (Eukaryotes > Fungi > Ascomycetes > Pichiomycetes)
The steps and any description are KEGG's general ones. This genome's genes are matched to them by orthology.
Class: Metabolism > Nucleotide metabolism

## De novo purine biosynthesis, PRPP + glutamine => IMP (module M00048, complete in this genome)
1) 5-Phospho-alpha-D-ribose 1-diphosphate + L-Glutamine => 5-Phosphoribosylamine. 5-Phosphoribosylamine + Diphosphate + L-Glutamate <=> L-Glutamine + 5-Phospho-alpha-D-ribose 1-diphosphate + H2O (R01072, EC 2.4.2.14). Catalysed by amidophosphoribosyltransferase: C5L36_0B05390.
2) 5-Phosphoribosylamine => 5'-Phosphoribosylglycinamide. ATP + 5-Phosphoribosylamine + Glycine <=> ADP + Orthophosphate + 5'-Phosphoribosylglycinamide (R04144, EC 6.3.4.13). Catalysed by phosphoribosylamine--glycine ligase / phosphoribosylformylglycinamidine cyclo-ligase: C5L36_0A10030.
3) 5'-Phosphoribosylglycinamide => 5'-Phosphoribosyl-N-formylglycinamide. 10-Formyltetrahydrofolate + 5'-Phosphoribosylglycinamide <=> Tetrahydrofolate + 5'-Phosphoribosyl-N-formylglycinamide (R04325, EC 2.1.2.2). Catalysed by phosphoribosylglycinamide formyltransferase: C5L36_0C06160.
4) 5'-Phosphoribosyl-N-formylglycinamide => 2-(Formamido)-N1-(5'-phosphoribosyl)acetamidine. ATP + 5'-Phosphoribosyl-N-formylglycinamide + L-Glutamine + H2O <=> ADP + Orthophosphate + 2-(Formamido)-N1-(5'-phosphoribosyl)acetamidine + L-Glutamate (R04463, EC 6.3.5.3). Catalysed by phosphoribosylformylglycinamidine synthase: C5L36_0A11200.
5) 2-(Formamido)-N1-(5'-phosphoribosyl)acetamidine => Aminoimidazole ribotide. ATP + 2-(Formamido)-N1-(5'-phosphoribosyl)acetamidine <=> ADP + Orthophosphate + Aminoimidazole ribotide (R04208, EC 6.3.3.1). Catalysed by phosphoribosylamine--glycine ligase / phosphoribosylformylglycinamidine cyclo-ligase: C5L36_0A10030.
6) Aminoimidazole ribotide => 5-Carboxyamino-1-(5-phospho-D-ribosyl)imidazole. Reaction R07404. No gene is listed for this step.
7) 5-Carboxyamino-1-(5-phospho-D-ribosyl)imidazole <=> 1-(5-Phospho-D-ribosyl)-5-amino-4-imidazolecarboxylate. Reaction R07405. No gene is listed for this step.
* Alternative to steps 6-7: Aminoimidazole ribotide <=> 1-(5-Phospho-D-ribosyl)-5-amino-4-imidazolecarboxylate. 1-(5-Phospho-D-ribosyl)-5-amino-4-imidazolecarboxylate <=> Aminoimidazole ribotide + CO2 (R04209, EC 4.1.1.21). Catalysed by phosphoribosylaminoimidazole carboxylase: C5L36_0A02730.
8) 1-(5-Phospho-D-ribosyl)-5-amino-4-imidazolecarboxylate <=> 1-(5'-Phosphoribosyl)-5-amino-4-(N-succinocarboxamide)-imidazole. ATP + 1-(5-Phospho-D-ribosyl)-5-amino-4-imidazolecarboxylate + L-Aspartate <=> ADP + Orthophosphate + 1-(5'-Phosphoribosyl)-5-amino-4-(N-succinocarboxamide)-imidazole (R04591, EC 6.3.2.6). Catalysed by phosphoribosylaminoimidazole-succinocarboxamide synthase: C5L36_0A05280.
9) 1-(5'-Phosphoribosyl)-5-amino-4-(N-succinocarboxamide)-imidazole <=> 1-(5'-Phosphoribosyl)-5-amino-4-imidazolecarboxamide. 1-(5'-Phosphoribosyl)-5-amino-4-(N-succinocarboxamide)-imidazole <=> Fumarate + 1-(5'-Phosphoribosyl)-5-amino-4-imidazolecarboxamide (R04559, EC 4.3.2.2). Catalysed by adenylosuccinate lyase: C5L36_0A02440.
10) 1-(5'-Phosphoribosyl)-5-amino-4-imidazolecarboxamide => 1-(5'-Phosphoribosyl)-5-formamido-4-imidazolecarboxamide. 10-Formyltetrahydrofolate + 1-(5'-Phosphoribosyl)-5-amino-4-imidazolecarboxamide <=> Tetrahydrofolate + 1-(5'-Phosphoribosyl)-5-formamido-4-imidazolecarboxamide (R04560, EC 2.1.2.3). Catalysed by phosphoribosylaminoimidazolecarboxamide formyltransferase / IMP cyclohydrolase: C5L36_0E04560.
11) 1-(5'-Phosphoribosyl)-5-formamido-4-imidazolecarboxamide <=> IMP. IMP + H2O <=> 1-(5'-Phosphoribosyl)-5-formamido-4-imidazolecarboxamide (R01127, EC 3.5.4.10). Catalysed by phosphoribosylaminoimidazolecarboxamide formyltransferase / IMP cyclohydrolase: C5L36_0E04560.

## Adenine ribonucleotide biosynthesis, IMP => ADP,ATP (module M00049, complete in this genome)
1) IMP => N6-(1,2-Dicarboxyethyl)-AMP. GTP + IMP + L-Aspartate <=> GDP + Orthophosphate + N6-(1,2-Dicarboxyethyl)-AMP (R01135, EC 6.3.4.4). Catalysed by adenylosuccinate synthase: C5L36_0B02840.
2) N6-(1,2-Dicarboxyethyl)-AMP => AMP. N6-(1,2-Dicarboxyethyl)-AMP <=> Fumarate + AMP (R01083, EC 4.3.2.2). Catalysed by adenylosuccinate lyase: C5L36_0A02440.
3) AMP <=> ADP. ATP + AMP <=> 2 ADP (R00127, EC 2.7.4.3). Catalysed by adenylate kinase: C5L36_0A09940; adenylate kinase: C5L36_0A01930. Alternatively: Nucleoside triphosphate + AMP <=> NDP + ADP (R00333, EC 2.7.4.10). Catalysed by nucleoside-triphosphate--adenylate kinase: C5L36_0A01320.
4) ADP <=> ATP. ATP + NDP <=> ADP + Nucleoside triphosphate (R00331, EC 2.7.4.6). Catalysed by nucleoside-diphosphate kinase: C5L36_0A12450.

## Guanine ribonucleotide biosynthesis, IMP => GDP,GTP (module M00050, complete in this genome)
1) IMP => Xanthosine 5'-phosphate. IMP + NAD+ + H2O <=> Xanthosine 5'-phosphate + NADH + H+ (R01130, EC 1.1.1.205). Catalysed by IMP dehydrogenase: C5L36_0E03200, C5L36_0A04350.
2) Xanthosine 5'-phosphate => GMP. ATP + Xanthosine 5'-phosphate + Ammonia <=> AMP + Diphosphate + GMP (R01230, EC 6.3.5.2). Catalysed by GMP synthase (glutamine-hydrolysing): C5L36_0C04600. Alternatively: ATP + Xanthosine 5'-phosphate + L-Glutamine + H2O <=> AMP + Diphosphate + GMP + L-Glutamate (R01231, EC 6.3.5.2). Catalysed by GMP synthase (glutamine-hydrolysing): C5L36_0C04600.
3) GMP <=> GDP. ATP + GMP <=> ADP + GDP (R00332, EC 2.7.4.8). Catalysed by guanylate kinase: C5L36_0C07250.
4) GDP <=> GTP. ATP + GDP <=> ADP + GTP (R00330, EC 2.7.4.6). Catalysed by nucleoside-diphosphate kinase: C5L36_0A12450.

## Deoxyribonucleotide biosynthesis, ADP/GDP/CDP/UDP => dATP/dGTP/dCTP/dUTP (module M00053, complete in this genome)
1) ADP => dADP. dADP + Thioredoxin disulfide + H2O <=> Thioredoxin + ADP (R02017, EC 1.17.4.1). Catalysed by ribonucleoside-diphosphate reductase subunit M1: C5L36_0A12560, C5L36_0D03490; ribonucleoside-diphosphate reductase subunit M2: C5L36_0A10760.
2) dADP <=> dATP. ATP + dADP <=> ADP + dATP (R01137, EC 2.7.4.6). Catalysed by nucleoside-diphosphate kinase: C5L36_0A12450.
3) New starting compound: GDP => dGDP. dGDP + Thioredoxin disulfide + H2O <=> GDP + Thioredoxin (R02019, EC 1.17.4.1). Catalysed by ribonucleoside-diphosphate reductase subunit M1: C5L36_0A12560, C5L36_0D03490; ribonucleoside-diphosphate reductase subunit M2: C5L36_0A10760.
4) dGDP <=> dGTP. ATP + dGDP <=> ADP + dGTP (R01857, EC 2.7.4.6). Catalysed by nucleoside-diphosphate kinase: C5L36_0A12450.
5) New starting compound: CDP => dCDP. dCDP + Thioredoxin disulfide + H2O <=> Thioredoxin + CDP (R02024, EC 1.17.4.1). Catalysed by ribonucleoside-diphosphate reductase subunit M1: C5L36_0A12560, C5L36_0D03490; ribonucleoside-diphosphate reductase subunit M2: C5L36_0A10760.
6) dCDP => dCTP. ATP + dCDP <=> ADP + dCTP (R02326, EC 2.7.4.6). Catalysed by nucleoside-diphosphate kinase: C5L36_0A12450.
7) New starting compound: UDP => dUDP. dUDP + Thioredoxin disulfide + H2O <=> Thioredoxin + UDP (R02018, EC 1.17.4.1). Catalysed by ribonucleoside-diphosphate reductase subunit M1: C5L36_0A12560, C5L36_0D03490; ribonucleoside-diphosphate reductase subunit M2: C5L36_0A10760.
8) dUDP => dUTP. ATP + dUDP <=> ADP + dUTP (R02331, EC 2.7.4.6). Catalysed by nucleoside-diphosphate kinase: C5L36_0A12450.

## Purine degradation, xanthine => urea (module M00546, partly present)
1) Xanthine => Urate. Reaction R02103 or R02107. No gene is listed for this step.
2) Urate => 5-Hydroxyisourate. Urate + Oxygen + H2O <=> 5-Hydroxyisourate + Hydrogen peroxide (R02106, EC 1.7.3.3). Catalysed by urate oxidase: C5L36_0B08050.
3) 5-Hydroxyisourate => 5-Hydroxy-2-oxo-4-ureido-2,5-dihydro-1H-imidazole-5-carboxylate. Reaction R06601. No gene is listed for this step.
4) 5-Hydroxy-2-oxo-4-ureido-2,5-dihydro-1H-imidazole-5-carboxylate => (S)-Allantoin. Reaction R06604. No gene is listed for this step.
5) (S)-Allantoin <=> Allantoate. (S)-Allantoin + H2O <=> Allantoate (R02425, EC 3.5.2.5). Catalysed by allantoinase: C5L36_0B05580.
6) Allantoate <=> Urea. Allantoate + H2O <=> (S)-Ureidoglycolate + Urea (R02422, EC 3.5.3.4). Catalysed by allantoicase: C5L36_0D05820.

## Guanine ribonucleotide degradation, GMP => Urate (module M00959, partly present)
1) GMP => Guanosine. Reaction R01227. No gene is listed for this step.
2) Guanosine <=> Guanine. Guanosine + Orthophosphate <=> Guanine + alpha-D-Ribose 1-phosphate (R02147, EC 2.4.2.1). Catalysed by purine-nucleoside phosphorylase: C5L36_0C07100.
3) Guanine => Xanthine. Guanine + H2O <=> Xanthine + Ammonia (R01676, EC 3.5.4.3). Catalysed by guanine deaminase: C5L36_0A02160.
4) Xanthine => Urate. Reaction R02103 or R02107. No gene is listed for this step.

## Further reactions
* AMP => IMP. AMP + H2O <=> IMP + Ammonia (R00181, EC 3.5.4.6). Catalysed by AMP deaminase: C5L36_0B10680.
* Inosine <=> Hypoxanthine. Inosine + Orthophosphate <=> Hypoxanthine + alpha-D-Ribose 1-phosphate (R01863, EC 2.4.2.1). Catalysed by purine-nucleoside phosphorylase: C5L36_0C07100.
* D-Ribose 5-phosphate => 5-Phospho-alpha-D-ribose 1-diphosphate. ATP + D-Ribose 5-phosphate <=> AMP + 5-Phospho-alpha-D-ribose 1-diphosphate (R01049, EC 2.7.6.1). Catalysed by ribose-phosphate pyrophosphokinase: C5L36_0C08160, C5L36_0D03890, C5L36_0A11150, C5L36_0A04020.
* 1-(5'-Phosphoribosyl)-5-amino-4-imidazolecarboxamide <=> 5-Amino-4-imidazolecarboxyamide. 1-(5'-Phosphoribosyl)-5-amino-4-imidazolecarboxamide + Diphosphate <=> 5-Amino-4-imidazolecarboxyamide + 5-Phospho-alpha-D-ribose 1-diphosphate (R04378, EC 2.4.2.7). Catalysed by adenine phosphoribosyltransferase: C5L36_0E04370.
* Adenine => Hypoxanthine. Adenine + H2O <=> Hypoxanthine + Ammonia (R01244, EC 3.5.4.2). Catalysed by adenine deaminase: C5L36_0C08680.
* Adenine <=> Deoxyadenosine. Deoxyadenosine + Orthophosphate <=> Adenine + 2-Deoxy-D-ribose 1-phosphate (R02557, EC 2.4.2.1). Catalysed by purine-nucleoside phosphorylase: C5L36_0C07100.
* dAMP <=> dADP. ATP + dAMP <=> ADP + dADP (R01547, EC 2.7.4.3). Catalysed by adenylate kinase: C5L36_0A09940; adenylate kinase: C5L36_0A01930.
* dAMP <=> Deoxyadenosine. dAMP + H2O <=> Deoxyadenosine + Orthophosphate (R02088, EC 3.1.3.89). Catalysed by 5'-deoxynucleotidase: C5L36_0D01750.
* Deoxyinosine <=> Hypoxanthine. Deoxyinosine + Orthophosphate <=> Hypoxanthine + 2-Deoxy-D-ribose 1-phosphate (R02748, EC 2.4.2.1). Catalysed by purine-nucleoside phosphorylase: C5L36_0C07100.
* AMP <=> Adenine. AMP + Diphosphate <=> Adenine + 5-Phospho-alpha-D-ribose 1-diphosphate (R00190, EC 2.4.2.7). Catalysed by adenine phosphoribosyltransferase: C5L36_0E04370.
* Adenosine <=> AMP. ATP + Adenosine <=> ADP + AMP (R00185, EC 2.7.1.20). Catalysed by adenosine kinase: C5L36_0B05260.
* Adenosine <=> Adenine. Adenosine + Orthophosphate <=> Adenine + alpha-D-Ribose 1-phosphate (R01561, EC 2.4.2.1). Catalysed by purine-nucleoside phosphorylase: C5L36_0C07100.
* Xanthosine <=> Xanthine. Xanthosine + Orthophosphate <=> Xanthine + alpha-D-Ribose 1-phosphate (R02297, EC 2.4.2.1). Catalysed by purine-nucleoside phosphorylase: C5L36_0C07100.
* (S)-Ureidoglycolate <=> Urea + Glyoxylate. (S)-Ureidoglycolate <=> Glyoxylate + Urea (R00776, EC 4.3.2.3). Catalysed by ureidoglycolate lyase: C5L36_0D04900.
* ADP => AMP. ADP + H2O <=> AMP + Orthophosphate (R00122, EC 3.6.1.5). Catalysed by Golgi apyrase: C5L36_0C02780.
* ADP => P1,P4-Bis(5'-adenosyl)tetraphosphate. ADP + ATP <=> Orthophosphate + P1,P4-Bis(5'-adenosyl)tetraphosphate (R00126, EC 2.7.7.53). Catalysed by sulfate adenylyltransferase (ADP) / ATP adenylyltransferase: C5L36_0B04270.
* ATP => ADP. ATP + H2O <=> ADP + Orthophosphate (R00086, EC 3.6.1.5). Catalysed by Golgi apyrase: C5L36_0C02780.
* ATP => 3',5'-Cyclic AMP. ATP <=> 3',5'-Cyclic AMP + Diphosphate (R00089, EC 4.6.1.1). Catalysed by adenylate cyclase: C5L36_0C03120.
* 3',5'-Cyclic AMP => AMP. 3',5'-Cyclic AMP + H2O <=> AMP (R00191, EC 3.1.4.17). Catalysed by 3',5'-cyclic-nucleotide phosphodiesterase: C5L36_0A07590, C5L36_0C04700.
* GDP => GMP. GDP + H2O <=> GMP + Orthophosphate (R00328, EC 3.6.1.5). Catalysed by Golgi apyrase: C5L36_0C02780.
* dGTP => dGMP. dGTP + H2O <=> dGMP + Diphosphate (R01855, EC 3.6.1.-). Catalysed by XTP/dITP diphosphohydrolase: C5L36_0B06520.
* dGMP <=> Deoxyguanosine. dGMP + H2O <=> Deoxyguanosine + Orthophosphate (R01968, EC 3.1.3.89). Catalysed by 5'-deoxynucleotidase: C5L36_0D01750.
* dGMP <=> dGDP. ATP + dGMP <=> ADP + dGDP (R02090, EC 2.7.4.8). Catalysed by guanylate kinase: C5L36_0C07250.
* N6-Succino-2-amino-2'-deoxyadenylate => dZMP. N6-Succino-2-amino-2'-deoxyadenylate <=> dZMP + Fumarate (R12851, EC 4.3.2.2). Catalysed by adenylosuccinate lyase: C5L36_0A02440.
* dZMP => dZDP. dZMP + ATP <=> dZDP + ADP (R12852, EC 2.7.4.8). Catalysed by guanylate kinase: C5L36_0C07250.
* dZDP => dZTP. dZDP + ATP <=> dZTP + ADP (R12853, EC 2.7.4.6). Catalysed by nucleoside-diphosphate kinase: C5L36_0A12450.
* Deoxyguanosine <=> Guanine. Deoxyguanosine + Orthophosphate <=> Guanine + 2-Deoxy-D-ribose 1-phosphate (R01969, EC 2.4.2.1). Catalysed by purine-nucleoside phosphorylase: C5L36_0C07100.
* GTP => GDP. GTP + H2O <=> GDP + Orthophosphate (R00335, EC 3.6.1.5). Catalysed by Golgi apyrase: C5L36_0C02780.
* Guanosine 3'-diphosphate 5'-triphosphate <=> Guanosine 3',5'-bis(diphosphate). Guanosine 3'-diphosphate 5'-triphosphate + H2O <=> Guanosine 3',5'-bis(diphosphate) + Orthophosphate (R03409, EC 3.6.1.11). Catalysed by exopolyphosphatase: C5L36_0A01860.
* GTP => 3',5'-Cyclic GMP. GTP <=> 3',5'-Cyclic GMP + Diphosphate (R00434, EC 4.6.1.1). Catalysed by adenylate cyclase: C5L36_0C03120.
* 3',5'-Cyclic GMP => GMP. 3',5'-Cyclic GMP + H2O <=> GMP (R01234, EC 3.1.4.17). Catalysed by 3',5'-cyclic-nucleotide phosphodiesterase: C5L36_0A07590, C5L36_0C04700.
* P1,P3-Bis(5'-adenosyl) triphosphate => ADP. P1,P3-Bis(5'-adenosyl) triphosphate + H2O <=> ADP + AMP (R00187, EC 3.6.1.29). Catalysed by bis(5'-adenosyl)-triphosphatase: C5L36_0B11850.
* ITP => IDP. ITP + H2O <=> IDP + Orthophosphate (R00719, EC 3.6.1.5). Catalysed by Golgi apyrase: C5L36_0C02780.
* IDP <=> ITP. ATP + IDP <=> ADP + ITP (R00722, EC 2.7.4.6). Catalysed by nucleoside-diphosphate kinase: C5L36_0A12450.
* ITP => IMP. ITP + H2O <=> IMP + Diphosphate (R00720, EC 3.6.1.66). Catalysed by XTP/dITP diphosphohydrolase: C5L36_0B06520.
* IDP => IMP. IDP + H2O <=> IMP + Orthophosphate (R00961, EC 3.6.1.5). Catalysed by Golgi apyrase: C5L36_0C02780.
* ADP-ribose => D-Ribose 5-phosphate. ADP-ribose + H2O <=> AMP + D-Ribose 5-phosphate (R01054, EC 3.6.1.13, 3.6.1.-). Catalysed by ADP-ribose diphosphatase: C5L36_0E03470.
* alpha-D-Ribose 1-phosphate <=> D-Ribose 5-phosphate (R01057, EC 5.4.2.2). Catalysed by phosphoglucomutase: C5L36_0B06500, C5L36_0C01880.
* XTP => Xanthosine 5'-phosphate. XTP + H2O <=> Xanthosine 5'-phosphate + Diphosphate (R02720, EC 3.6.1.66). Catalysed by XTP/dITP diphosphohydrolase: C5L36_0B06520.
* dIDP <=> dITP. ATP + dIDP <=> ADP + dITP (R03530, EC 2.7.4.6). Catalysed by nucleoside-diphosphate kinase: C5L36_0A12450.
* dITP => 2'-Deoxyinosine 5'-phosphate. dITP + H2O <=> 2'-Deoxyinosine 5'-phosphate + Diphosphate (R03531, EC 3.6.1.66). Catalysed by XTP/dITP diphosphohydrolase: C5L36_0B06520.
* Sulfate => Adenylyl sulfate. ATP + Sulfate <=> Diphosphate + Adenylyl sulfate (R00529, EC 2.7.7.4). Catalysed by sulfate adenylyltransferase: C5L36_0C09290.
* Adenylyl sulfate => 3'-Phosphoadenylyl sulfate. ATP + Adenylyl sulfate <=> ADP + 3'-Phosphoadenylyl sulfate (R00509, EC 2.7.1.25). Catalysed by adenylylsulfate kinase: C5L36_0B02290.
* Adenylyl sulfate => P1,P4-Bis(5'-adenosyl)tetraphosphate. Adenylyl sulfate + ATP <=> Sulfate + P1,P4-Bis(5'-adenosyl)tetraphosphate (R01618, EC 2.7.7.53). Catalysed by sulfate adenylyltransferase (ADP) / ATP adenylyltransferase: C5L36_0B04270.

## Modules complete in this genome
* De novo purine biosynthesis, PRPP + glutamine => IMP (M00048)
* Adenine ribonucleotide biosynthesis, IMP => ADP,ATP (M00049)
* Guanine ribonucleotide biosynthesis, IMP => GDP,GTP (M00050)
* Deoxyribonucleotide biosynthesis, ADP/GDP/CDP/UDP => dATP/dGTP/dCTP/dUTP (M00053)
* PRPP biosynthesis, ribose-5P => PRPP (M00005)
